Pathway: Methane metabolism - Rhodoluna lacicola
KEGG pathway rla00680
Organism: Rhodoluna lacicola (Prokaryotes > Bacteria > Actinomycetota > Rhodoluna)
The steps and any description are KEGG's general ones. This genome's genes are matched to them by orthology.
Class: Metabolism > Energy metabolism

## Serine biosynthesis, glycerate-3P => serine (module M00020, complete in this genome)
1) 3-Phospho-D-glycerate => 3-Phosphonooxypyruvate. 3-Phospho-D-glycerate + NAD+ <=> 3-Phosphonooxypyruvate + NADH + H+ (R01513, EC 1.1.1.95). Catalysed by D-3-phosphoglycerate dehydrogenase / 2-oxoglutarate reductase: Rhola_00010800.
2) 3-Phosphonooxypyruvate => O-Phospho-L-serine. O-Phospho-L-serine + 2-Oxoglutarate <=> 3-Phosphonooxypyruvate + L-Glutamate (R04173, EC 2.6.1.52). Catalysed by phosphoserine aminotransferase: Rhola_00010370.
3) O-Phospho-L-serine => L-Serine. O-Phospho-L-serine + H2O <=> L-Serine + Orthophosphate (R00582, EC 3.1.3.3). Catalysed by phosphoserine phosphatase: Rhola_00008020.

## Further reactions
  Glycine => L-Serine. 5,10-Methylenetetrahydrofolate + Glycine + H2O <=> Tetrahydrofolate + L-Serine (R00945, EC 2.1.2.1). Catalysed by glycine hydroxymethyltransferase: Rhola_00011750.
  2-Phospho-D-glycerate <=> Phosphoenolpyruvate. 2-Phospho-D-glycerate <=> Phosphoenolpyruvate + H2O (R00658, EC 4.2.1.11). Catalysed by enolase 1/2/3: Rhola_00010080.
  Acetate <=> Acetyl-CoA. ATP + Acetate + CoA <=> AMP + Diphosphate + Acetyl-CoA (R00235, EC 6.2.1.1). Catalysed by acetyl-CoA synthetase: Rhola_00003200.
  Glycerone phosphate <=> D-Fructose 1,6-bisphosphate. D-Fructose 1,6-bisphosphate <=> Glycerone phosphate + D-Glyceraldehyde 3-phosphate (R01068, EC 4.1.2.13). Catalysed by fructose-bisphosphate aldolase, class II: Rhola_00009830.
  D-Fructose 1,6-bisphosphate => D-Fructose 6-phosphate. D-Fructose 1,6-bisphosphate + H2O <=> D-Fructose 6-phosphate + Orthophosphate (R00762, EC 3.1.3.11). Catalysed by fructose-1,6-bisphosphatase II: Rhola_00009820, Rhola_00013360.
  L-Serine => 5,10-Methylenetetrahydromethanopterin. L-Serine + 5,6,7,8-Tetrahydromethanopterin <=> 5,10-Methylenetetrahydromethanopterin + Glycine + H2O (R09099, EC 2.1.2.1). Catalysed by glycine hydroxymethyltransferase: Rhola_00011750.
  2-Phospho-D-glycerate <=> 3-Phospho-D-glycerate (R01518, EC 5.4.2.11). Catalysed by 2,3-bisphosphoglycerate-dependent phosphoglycerate mutase: Rhola_00003670.
  5,6,7,8-Tetrahydromethanopterin + Formaldehyde => 5,10-Methylenetetrahydromethanopterin. 5,6,7,8-Tetrahydromethanopterin + Formaldehyde <=> 5,10-Methylenetetrahydromethanopterin + H2O (R08058, EC 4.2.1.147). Catalysed by 5,6,7,8-tetrahydromethanopterin hydro-lyase: Rhola_00000810.

## Modules complete in this genome
  Serine biosynthesis, glycerate-3P => serine (M00020)
